A KEGG organism pathway
Organism: Myotis brandtii (Brandt's bat) (Eukaryotes > Animals > Mammals > Chiroptera)
The steps and any description are KEGG's general ones. This genome's genes are matched to them by orthology.

Interactions and regulation (reference wiring, genes placed by orthology):
- Key: -> activation, -| inhibition, => induced expression, =| repressed expression, --- binding, -+- dissociation, ..> indirect effect, -/- lost interaction, ... state change.
- Dopamine -> DRD2; DRD1; DRD5; DRD3
- DRD5 -> GNAQ; GNAL/102252262 [GNAS]/102255448 [GNAS]
- GNAL/102252262 [GNAS]/102255448 [GNAS] -> ADCY5
- ADCY5 -> 3',5'-Cyclic AMP
- 3',5'-Cyclic AMP -> PRKACB/PRKACA
- PRKACB/PRKACA -> CREB1 group (CREB1, ATF2, ATF4, CREB3, CREB3L1, CREB3L2, CREB3L3, CREB3L4, CREB5, ATF6B); PPP1R1B; CACNA1C/CACNA1D; GRIN2A/GRIN2B; GRIA1 group (GRIA1, GRIA2, GRIA3, GRIA4) (phosphorylation)
- PRKACB/PRKACA -> MAPK14 group (MAPK14, MAPK12, MAPK11, MAPK13, MAPK8, MAPK9, MAPK10) (indirect effect)
- PRKACB/PRKACA -| SCN1A (phosphorylation)
- MAPK14 group -> FOS
- PPP1R1B -| PPP1CC group (PPP1CC, PPP1CA, PPP1CB, 102253559 [PPP1C])
- PPP1CC group -| CACNA1C/CACNA1D; GRIN2A/GRIN2B; GRIA1 group (dephosphorylation)
- GNAQ -> PLCB3 group (PLCB3, PLCB1, PLCB4, PLCB2)
- PLCB3 group -> D-myo-Inositol 1,4,5-trisphosphate; Diacylglycerol
- D-myo-Inositol 1,4,5-trisphosphate -> ITPR1/ITPR2/ITPR3
- Diacylglycerol -> PRKCA/PRKCB/PRKCG
- PRKCA/PRKCB/PRKCG -> FOS
- DRD1 -> GNAQ; GNAL/102252262 [GNAS]/102255448 [GNAS]
- DRD1 --- CALY
- DRD2 -> SLC6A3
- DRD2 -> GNAI3 group (GNAI3, GNAI2, GNAI1, GNAO1, GNB1, GNB2, GNB3, GNB4, GNB5, GNG2, GNG4, GNG5, GNG7, GNG11, GNG12, GNG13, GNGT2, 102252218 [GNB4], 102258952 [GNG5], 102263275 [GNG5], 102250013 [GNG10], 102263426 [GNG11], 102240295 [GNG12]); the complex of ARRB2/ARRB1 + PPP2CA group (PPP2CA, PPP2CB, PPP2R1B, PPP2R1A, PPP2R2A, PPP2R2B, PPP2R2C, PPP2R2D, PPP2R3A, PPP2R3C, PPP2R5C, PPP2R5A, PPP2R5E, PPP2R5B, PPP2R5D, 106725200 [PPP2R3])
- GNAI3 group -> KCNJ3 group (KCNJ3, KCNJ6, KCNJ9, KCNJ5); PLCB3 group
- GNAI3 group -| CACNA1A/CACNA1B; SCN1A; ADCY5
- DRD3 -> GNAI3 group
- Calcium cation -> CALML6 group (CALML6, CALML4, CALM2, CALM1, CALM3, CALML3, CALML5, 102256865 [CALM]); PRKCA/PRKCB/PRKCG; CREB1 group
- CALML6 group -> PPP3CA/PPP3CB/PPP3CC; CAMK2D group (CAMK2D, CAMK2A, CAMK2B, CAMK2G)
- PPP3CA/PPP3CB/PPP3CC -| PPP1R1B; CACNA1C/CACNA1D (dephosphorylation)
- PPP2CA group -| AKT1/AKT2/AKT3 (dephosphorylation)
- AKT1/AKT2/AKT3 -| GSK3A/GSK3B (phosphorylation)
- GSK3A/GSK3B -| GRIN2A/GRIN2B; the complex of KIF5B/KIF5C/KIF5A + GRIA1 group (indirect effect)
- GSK3A/GSK3B -> the complex of CLOCK + BMAL1 (indirect effect)

Genes:
- MAOA (102262229): amine oxidase [flavin-containing] A [K00274; EC 1.4.3.4]
- MAOB (102262546): monoamine oxidase B [K00274; EC 1.4.3.4]
- 102249028: transmembrane O-methyltransferase [K00545; EC 2.1.1.6]
- COMT (102256228): catechol-O-methyltransferase [K00545; EC 2.1.1.6]
- DDC (102254659): dopa decarboxylase [K01593; EC 4.1.1.28, 4.1.1.105]
- CALML6 (102240022): calmodulin like 6 [K02183]
- CALML4 (102242522): calmodulin like 4 [K02183]
- CALM2 (102244216): calmodulin 2 [K02183]
- CALM1 (102251233): calmodulin 1 [K02183]
- CALM3 (102251350): calmodulin 3 [K02183]
- CALML3 (102253504): calmodulin-like protein 3 [K02183]
- CALML5 (102253811): calmodulin like 5 [K02183]
- 102256865: calmodulin [K02183]
- CLOCK (102257849): clock circadian regulator [K02223; EC 2.3.1.48]
- BMAL1 (102253754): aryl hydrocarbon receptor nuclear translocator like [K02296]
- PRKCA (102260557): protein kinase C alpha [K02677; EC 2.7.11.13]
- GSK3B (102248758): glycogen synthase kinase 3 beta [K03083; EC 2.7.11.26]
- PPP2R1B (102254517): protein phosphatase 2 scaffold subunit Abeta [K03456]
- PPP2R1A (102262643): protein phosphatase 2 scaffold subunit Aalpha [K03456]
- DRD1 (102248577): dopamine receptor D1 [K04144]
- DRD2 (102238602): dopamine receptor D2 [K04145]
- DRD3 (102259828): dopamine receptor D3 [K04146]
- CACNA1A (102257882): calcium voltage-gated channel subunit alpha1 A [K04344]
- PRKACB (102244919): protein kinase cAMP-activated catalytic subunit beta [K04345; EC 2.7.11.11]
- PRKACA (102252927): protein kinase cAMP-activated catalytic subunit alpha [K04345; EC 2.7.11.11]
- 102240295: guanine nucleotide-binding protein G(I)/G(S)/G(O) subunit gamma-7 [K04347]
- GNG12 (102242875): G protein subunit gamma 12 [K04347]
- PPP3CA (102245752): protein phosphatase 3 catalytic subunit alpha [K04348; EC 3.1.3.16]
- PPP3CB (102251300): protein phosphatase 3 catalytic subunit beta [K04348; EC 3.1.3.16]
- PPP3CC (102264111): protein phosphatase 3 catalytic subunit gamma [K04348; EC 3.1.3.16]
- PPP2R2A (102238990): protein phosphatase 2 regulatory subunit Balpha [K04354]
- PPP2R2B (102240425): protein phosphatase 2 regulatory subunit Bbeta [K04354]
- PPP2R2C (102243537): protein phosphatase 2 regulatory subunit Bgamma [K04354]
- PPP2R2D (102254637): protein phosphatase 2 regulatory subunit Bdelta [K04354]
- ATF4 (102238786): activating transcription factor 4 [K04374]
- FOS (102246307): Fos proto-oncogene, AP-1 transcription factor subunit [K04379]
- PPP2CA (102246010): protein phosphatase 2 catalytic subunit alpha [K04382; EC 3.1.3.16]
- PPP2CB (102255371): protein phosphatase 2 catalytic subunit beta [K04382; EC 3.1.3.16]
- ARRB2 (102246094): arrestin beta 2 [K04439]
- ARRB1 (102264231): arrestin beta 1 [K04439]
- MAPK8 (102246292): mitogen-activated protein kinase 8 [K04440; EC 2.7.11.24]
- MAPK9 (102259984): mitogen-activated protein kinase 9 [K04440; EC 2.7.11.24]
- MAPK10 (102263026): mitogen-activated protein kinase 10 [K04440; EC 2.7.11.24]
- MAPK14 (102248097): mitogen-activated protein kinase 14 [K04441; EC 2.7.11.24]
- MAPK12 (102254628): mitogen-activated protein kinase 12 [K04441; EC 2.7.11.24]
- MAPK11 (102254920): mitogen-activated protein kinase 11 [K04441; EC 2.7.11.24]
- MAPK13 (106723559): mitogen-activated protein kinase 13 [K04441; EC 2.7.11.24]
- ATF2 (102241887): activating transcription factor 2 [K04450]
- AKT1 (102251050): RAC-alpha serine/threonine-protein kinase [K04456; EC 2.7.11.1]
- AKT2 (102254191): AKT serine/threonine kinase 2 [K04456; EC 2.7.11.1]
- AKT3 (102254864): AKT serine/threonine kinase 3 [K04456; EC 2.7.11.1]
- CAMK2D (102252254): calcium/calmodulin dependent protein kinase II delta [K04515; EC 2.7.11.17]
- CAMK2A (102257317): calcium/calmodulin dependent protein kinase II alpha [K04515; EC 2.7.11.17]
- CAMK2B (102260966): calcium/calmodulin dependent protein kinase II beta [K04515; EC 2.7.11.17]
- CAMK2G (102262365): calcium/calmodulin dependent protein kinase II gamma [K04515; EC 2.7.11.17]
- GNAO1 (102263380): G protein subunit alpha o1 [K04534]
- GNB1 (102257321): G protein subunit beta 1 [K04536]
- GNB2 (102257762): G protein subunit beta 2 [K04537]
- 102252218: guanine nucleotide-binding protein subunit beta-4-like [K04538]
- GNB4 (102263696): G protein subunit beta 4 [K04538]
- GNB5 (102242731): G protein subunit beta 5 [K04539]
- GNG4 (102259768): G protein subunit gamma 4 [K04541]
- GNG5 (102250530): G protein subunit gamma 5 [K04542]
- 102258952: guanine nucleotide-binding protein G(I)/G(S)/G(O) subunit gamma-5 [K04542]
- 102263275: guanine nucleotide-binding protein G(I)/G(S)/G(O) subunit gamma-5 [K04542]
- GNG7 (102238618): G protein subunit gamma 7 [K04543]
- 102250013: guanine nucleotide-binding protein G(I)/G(S)/G(O) subunit gamma-10 [K04545]
- GNG11 (102254808): guanine nucleotide-binding protein G(I)/G(S)/G(O) subunit gamma-11 [K04546]
- 102263426: guanine nucleotide-binding protein G(I)/G(S)/G(O) subunit gamma-11 [K04546]
- GNG13 (102257413): G protein subunit gamma 13 [K04547]
- GNGT2 (102252604): G protein subunit gamma transducin 2 [K04549]
- GNAI3 (102239557): G protein subunit alpha i3 [K04630]
- GNAI2 (102249318): G protein subunit alpha i2 [K04630]
- GNAI1 (102256872): G protein subunit alpha i1 [K04630]
- 102252262: guanine nucleotide-binding protein G(s) subunit alpha isoforms short [K04632]
- 102255448: neuroendocrine secretory protein 55 [K04632]
- GNAL (102263508): G protein subunit alpha L [K04633]
- GNAQ (102247263): G protein subunit alpha q [K04634]
- SCN1A (102244762): voltage-gated sodium channel type I alpha [K04833]
- CACNA1B (102245786): calcium voltage-gated channel subunit alpha1 B [K04849]
- CACNA1C (102240225): calcium voltage-gated channel subunit alpha1 C [K04850]
- CACNA1D (102259218): calcium voltage-gated channel subunit alpha1 D [K04851]
- ITPR1 (102262150): inositol 1,4,5-trisphosphate receptor type 1 [K04958]
- ITPR2 (102256216): inositol 1,4,5-trisphosphate receptor type 2 [K04959]
- ITPR3 (102241889): inositol 1,4,5-trisphosphate receptor type 3 [K04960]
- KCNJ3 (102239038): potassium inwardly-rectifying channel subfamily J member 3 [K04997]
- KCNJ5 (102257785): potassium inwardly-rectifying channel subfamily J member 5 [K04999]
- KCNJ6 (102239566): potassium voltage-gated channel subfamily J member 6 [K05000]
- KCNJ9 (102248776): potassium inwardly-rectifying channel subfamily J member 9 [K05002]
- SLC6A3 (102244563): solute carrier family 6 member 3 [K05036]
- GRIA1 (102242763): glutamate ionotropic receptor AMPA type subunit 1 [K05197]
- GRIA2 (102247019): glutamate ionotropic receptor AMPA type subunit 2 [K05198]
- GRIA3 (102245142): glutamate ionotropic receptor AMPA type subunit 3 [K05199]
- GRIA4 (102254773): glutamate ionotropic receptor AMPA type subunit 4 [K05200]
- GRIN2A (102245838): glutamate ionotropic receptor NMDA type subunit 2A [K05209]
- GRIN2B (102249136): glutamate ionotropic receptor NMDA type subunit 2B [K05210]
- DRD5 (102243447): dopamine receptor D5 [K05840]
- PLCB3 (102238655): phospholipase C beta 3 [K05858; EC 3.1.4.11]
- PLCB1 (102240650): phospholipase C beta 1 [K05858; EC 3.1.4.11]
- PLCB4 (102241255): phospholipase C beta 4 [K05858; EC 3.1.4.11]
- PLCB2 (102254054): phospholipase C beta 2 [K05858; EC 3.1.4.11]
- CREB1 (102246867): cAMP responsive element binding protein 1 [K05870]
- PPP1CC (102239740): protein phosphatase 1 catalytic subunit gamma [K06269; EC 3.1.3.16]
- PPP1CA (102244214): protein phosphatase 1 catalytic subunit alpha [K06269; EC 3.1.3.16]
- PPP1CB (102248545): protein phosphatase 1 catalytic subunit beta [K06269; EC 3.1.3.16]
- 102253559: serine/threonine-protein phosphatase PP1-gamma catalytic subunit [K06269; EC 3.1.3.16]
- GNB3 (102262102): G protein subunit beta 3 [K07825]
- GNG2 (102253997): G protein subunit gamma 2 [K07826]
- ADCY5 (102257731): adenylate cyclase 5 [K08045; EC 4.6.1.1]
- SLC18A1 (102246774): solute carrier family 18 member A1 [K08155]
- GSK3A (102250707): glycogen synthase kinase 3 alpha [K08822; EC 2.7.11.26]
- CREB5 (102240701): cAMP responsive element binding protein 5 [K09047]
- CREB3 (102241829): cAMP responsive element binding protein 3 [K09048]
- CREB3L1 (102244833): cAMP responsive element binding protein 3 like 1 [K09048]
- CREB3L2 (102245296): cAMP responsive element binding protein 3 like 2 [K09048]
- CREB3L3 (102251355): cAMP responsive element binding protein 3 like 3 [K09048]
- CREB3L4 (102258024): cAMP responsive element binding protein 3 like 4 [K09048]
- ATF6B (102261840): activating transcription factor 6 beta [K09049]
- KIF5B (102241578): kinesin family member 5B [K10396; EC 5.6.1.3]
- KIF5C (102257038): kinesin family member 5C [K10396; EC 5.6.1.3]
- KIF5A (102257255): kinesin family member 5A [K10396; EC 5.6.1.3]
- PPP2R3A (102240816): protein phosphatase 2 regulatory subunit B''alpha [K11583]
- PPP2R3C (102248512): protein phosphatase 2 regulatory subunit B''gamma [K11583]
- 106725200: serine\/threonine-protein phosphatase 2A regulatory subunit B'' subunit beta-like [K11583]
- PPP2R5C (102239026): protein phosphatase 2 regulatory subunit B'gamma [K11584]
- PPP2R5A (102241218): protein phosphatase 2 regulatory subunit B'alpha [K11584]
- PPP2R5E (102242374): protein phosphatase 2 regulatory subunit B'epsilon [K11584]
- PPP2R5B (102244211): protein phosphatase 2 regulatory subunit B'beta [K11584]
- PPP2R5D (102249194): protein phosphatase 2 regulatory subunit B'delta [K11584]
- CALY (102244471): calcyon neuron specific vesicular protein [K15493]
- PPP1R1B (102245087): protein phosphatase 1 regulatory inhibitor subunit 1B [K15494]
- PRKCB (102243136): protein kinase C beta [K19662; EC 2.7.11.13]
- PRKCG (102249897): protein kinase C gamma [K19663; EC 2.7.11.13]

The pathway described above: Dopaminergic synapse - Myotis brandtii (Brandt's bat)
KEGG pathway myb04728
Class: Organismal Systems > Nervous system
